Glycine cleavage in Kordia SMS9

Genome GCF_003352465.1 (Bacteroidota); 5 of 5 orthologous groups present.

- GcvP1, Glycine cleavage system protein P (pyridoxal-binding), N-terminal domain (COG0403; EC 1.4.4.2): KORDIASMS9_RS00715 (WP_114901007.1, 948 aa)
  N(6)-[(R)-lipoyl]-L-lysyl-[glycine-cleavage complex H protein] + glycine + H(+) = N(6)-[(R)-S(8)-aminomethyldihydrolipoyl]-L-lysyl-[glycine-cleavage complex H protein] + CO2
- GcvP2, Glycine cleavage system protein P (pyridoxal-binding), C-terminal domain (COG1003; EC 1.4.4.2): KORDIASMS9_RS00715 (WP_114901007.1, 948 aa)
  N(6)-[(R)-lipoyl]-L-lysyl-[glycine-cleavage complex H protein] + glycine + H(+) = N(6)-[(R)-S(8)-aminomethyldihydrolipoyl]-L-lysyl-[glycine-cleavage complex H protein] + CO2
- GcvT, Glycine cleavage system protein T (aminomethyltransferase) (COG0404; EC 2.1.2.10): KORDIASMS9_RS20655 (WP_114904678.1, 360 aa)
  N(6)-[(R)-S(8)-aminomethyldihydrolipoyl]-L-lysyl-[protein] + (6S)-5,6,7,8-tetrahydrofolate = N(6)-[(R)-dihydrolipoyl]-L-lysyl-[protein] + (6R)-5,10-methylene-5,6,7,8-tetrahydrofolate + NH4(+)
- GcvH, Glycine cleavage system protein H (lipoate-binding) (COG0509): KORDIASMS9_RS08360 (WP_114902409.1, 126 aa)
- Lpd, Dihydrolipoyl dehydrogenase (COG1249; EC 1.8.1.4): KORDIASMS9_RS14945 (WP_114903617.1, 468 aa), KORDIASMS9_RS21035 (WP_114904749.1, 463 aa)
  N(6)-[(R)-dihydrolipoyl]-L-lysyl-[protein] + NAD(+) = N(6)-[(R)-lipoyl]-L-lysyl-[protein] + NADH + H(+)
